Solute transport > primary active transport > V-type ATPase complex > membrane V0 subcomplex > subunit c
Ceratophyllum demersum, MapMan bin assignment (PLAZA 5.0)

Identifier: 24.1.1.1.2
Parent bin: Solute transport > primary active transport > V-type ATPase complex > membrane V0 subcomplex

Genes assigned to this bin (7):
CDE01G0121 CDE02G0717 CDE02G1194 CDE05G2861 CDE06G1826 CDE08G0216 CDE08G1084
